EMBL GEMs Nitratifractor salsuginis DSM 16511: Cofactor and Prosthetic Group Biosynthesis
Organism: Nitratifractor salsuginis DSM 16511
113 reactions and 81 genes.
The model file names no subsystems; reactions are grouped by the subsystem or pathway that their identifiers have in BiGG, VMH, KEGG or MetaCyc, so a group may be only a fragment of its pathway.

1. 4-amino-4-deoxychorismate synthase (ADCS), EC 2.6.1.85
   Chorismate + L-Glutamine -> 4-amino-4-deoxychorismate + L-Glutamate  (cytosol)
   Genes: WP_013553250.1 or (WP_013553250.1 and WP_013553538.1)

2. 4-aminobenzoate synthase (ADCL), EC 4.1.3.38
   4-amino-4-deoxychorismate -> 4-Aminobenzoate + H+ + Pyruvate  (cytosol)
   Genes: WP_013553250.1 or WP_013554095.1

3. 1-deoxy-D-xylulose 5-phosphate synthase (DXPS), EC 2.2.1.7
   Glyceraldehyde 3-phosphate + H+ + Pyruvate -> CO2 + 1-deoxy-D-xylulose 5-phosphate  (cytosol)
   Genes: WP_013553265.1

4. 1-deoxy-D-xylulose reductoisomerase (DXPRIi), EC 1.1.1.267
   1-deoxy-D-xylulose 5-phosphate + H+ + Nicotinamide adenine dinucleotide phosphate - reduced -> 2-C-methyl-D-erythritol 4-phosphate + Nicotinamide adenine dinucleotide phosphate  (cytosol)
   Genes: WP_013553199.1

5. 2-C-methyl-D-erythritol 4-phosphate cytidylyltransferase (MEPCT), EC 2.7.7.60
   2-C-methyl-D-erythritol 4-phosphate + CTP + H+ -> 4-(cytidine 5'-diphospho)-2-C-methyl-D-erythritol + Diphosphate  (cytosol)
   Genes: WP_013554600.1

6. 4-(cytidine 5'-diphospho)-2-C-methyl-D-erythritol kinase (CDPMEK), EC 2.7.1.148
   4-(cytidine 5'-diphospho)-2-C-methyl-D-erythritol + ATP -> 2-phospho-4-(cytidine 5'-diphospho)-2-C-methyl-D-erythritol + ADP + H+  (cytosol)
   Genes: WP_013554316.1

7. 2-C-methyl-D-erythritol 2,4-cyclodiphosphate synthase (MECDPS), EC 4.6.1.12
   2-phospho-4-(cytidine 5'-diphospho)-2-C-methyl-D-erythritol -> 2-C-methyl-D-erythritol 2,4-cyclodiphosphate + CMP  (cytosol)
   Genes: WP_013554600.1

8. Pyridoxine 5'-phosphate synthase (PDX5PS)
   1-deoxy-D-xylulose 5-phosphate + Nicotinamide adenine dinucleotide + O-Phospho-4-hydroxy-L-threonine -> CO2 + H+ + 2 H2O + Nicotinamide adenine dinucleotide - reduced + Pyridoxine 5'-phosphate + Phosphate  (cytosol)
   Genes: WP_013554089.1 or (WP_013554087.1 and WP_013554089.1)

9. Pyridoxine 5-phosphate phosphatase (PDXPP), EC 3.1.3.74
   H2O + Pyridoxine 5'-phosphate -> Phosphate + Pyridoxine  (cytosol)
   Genes: WP_013554961.1

10. Thiazole phosphate synthesis (THZPSN)
   ATP + L-Cysteine + 1-deoxy-D-xylulose 5-phosphate + L-Tyrosine -> 4-Methyl-5-(2-phosphoethyl)-thiazole + L-Alanine + AMP + CO2 + H+ + H2O + Diphosphate + 4-Hydroxy-benzyl alcohol  (cytosol)
   Genes: WP_013554560.1

11. Thiamine-phosphate diphosphorylase (TMPPP), EC 2.5.1.3
   2-Methyl-4-amino-5-hydroxymethylpyrimidine diphosphate + 4-Methyl-5-(2-phosphoethyl)-thiazole + H+ -> Diphosphate + Thiamin monophosphate  (cytosol)
   Genes: WP_013553667.1 or WP_013554414.1 or WP_013555031.1

12. Thiamine-phosphate kinase (TMPK), EC 2.7.4.16
   ATP + Thiamin monophosphate -> ADP + Thiamine diphosphate  (cytosol)
   Genes: WP_013554026.1

13. Thiazole phosphate synthesis (THZPSN3)
   ATP + Dehydroglycine + 1-deoxy-D-xylulose 5-phosphate + H+ + IscS with bound sulfur + Nicotinamide adenine dinucleotide phosphate - reduced -> 4-Methyl-5-(2-phosphoethyl)-thiazole + AMP + CO2 + 2 H2O + IscS sulfur acceptor protein + Nicotinamide adenine dinucleotide phosphate + Diphosphate  (cytosol)

14. ISC Cysteine desulfuration (ICYSDS)
   L-Cysteine + IscS sulfur acceptor protein -> L-Alanine + IscS with bound sulfur  (cytosol)
   Genes: WP_013552978.1

15. ISC [2Fe-2S] regeneration (I2FE2SR)
   [2Fe-1S] desulfurated iron-sulfur cluster + IscS with bound sulfur + IscU scaffold protein -> 4 H+ + IscS sulfur acceptor protein + IscU with bound [2Fe-2S] cluster  (cytosol)
   Genes: WP_013552977.1 and WP_013552978.1

16. ISC [2Fe-2S] Synthesis II (I2FE2SS2)
   Flavin adenine dinucleotide reduced + 2 Fe2+ + 2 IscS with bound sulfur + IscU with bound [2Fe-2S] cluster -> Flavin adenine dinucleotide oxidized + 6 H+ + 2 IscS sulfur acceptor protein + IscU with two bound [2Fe-2S] clusters  (cytosol)
   Genes: WP_013552977.1 and WP_013552978.1

17. ISC [4Fe-4S] Reduction (I4FE4SR)
   Flavin adenine dinucleotide reduced + 2 H+ + IscU with two bound [2Fe-2S] clusters -> Flavin adenine dinucleotide oxidized + IscU with bound [4Fe-4S] cluster  (cytosol)
   Genes: WP_013552977.1 and WP_013552978.1

18. ISC [4Fe-4S] Transfer (I4FE4ST)
   4 H+ + IscU with bound [4Fe-4S] cluster -> [4Fe-4S] iron-sulfur cluster + IscU scaffold protein  (cytosol)
   Genes: WP_013552977.1 and WP_013552978.1

19. Lipoate synthase (LIPOS)
   [4Fe-4S] iron-sulfur cluster + 2 S-Adenosyl-L-methionine + H+ + Nicotinamide adenine dinucleotide + Octanoate (protein bound) -> [2Fe-2S] iron-sulfur cluster + 2 5'-Deoxyadenosine + 2 Fe2+ + Lipoate (protein bound) + 2 L-Methionine + Nicotinamide adenine dinucleotide - reduced  (cytosol)
   Genes: WP_013553956.1

20. Biotin synthase (BTS5)
   [2Fe-2S] iron-sulfur cluster + S-Adenosyl-L-methionine + Dethiobiotin -> [2Fe-1S] desulfurated iron-sulfur cluster + Biotin + 5'-Deoxyadenosine + H+ + L-Methionine  (cytosol)

21. Biotin synthase (BTS3r), EC 2.8.1.6
   Dethiobiotin + 2 Sulfur <-> Biotin + Hydrogen sulfide  (cytosol)

22. 5'-deoxyadenosine nuclosidase (5DOAN)
   5'-Deoxyadenosine + H2O -> 5'-deoxyribose + Adenine  (cytosol)

23. Ferrochelatase (FCLT), EC 4.99.1.1
   Fe2+ + Protoporphyrin -> 2 H+ + Protoheme  (cytosol)
   Genes: WP_013554052.1

24. Sirohydrochlorin ferrochelatase (SHCHF), EC 4.99.1.4
   Fe2+ + Sirohydrochlorin -> 3 H+ + Siroheme  (cytosol)
   Genes: WP_013554536.1 or WP_013554547.1

25. ISC [2Fe-2S] Transfer (I2FE2ST)
   4 H+ + IscU with bound [2Fe-2S] cluster -> [2Fe-2S] iron-sulfur cluster + IscU scaffold protein  (cytosol)
   Genes: WP_013552977.1 and WP_013552978.1

26. MoaD sulfuration (nadh, assumed) (MOADSUx)
   IscS with bound sulfur + MoaD Protein with bound AMP + Nicotinamide adenine dinucleotide - reduced -> AMP + IscS sulfur acceptor protein + MoaD Protein with thiocarboxylate + Nicotinamide adenine dinucleotide  (cytosol)

27. Molybdopterin synthase (MPTS)
   Cyclic pyranopterin monophosphate + Cu2+ + 2 MoaD Protein with thiocarboxylate -> 5 H+ + 2 MoaD Protein with carboxylate + Molybdopterin  (cytosol)

28. Molybdopterin synthase sulfurylase (MPTSS)
   ATP + H+ + MoaD Protein with carboxylate -> MoaD Protein with bound AMP + Diphosphate  (cytosol)
   Genes: WP_013553397.1

29. Molybdopterin adenylyltransferase (MPTAT), EC 2.7.7.75
   ATP + H+ + Molybdopterin -> Adenylated molybdopterin + Diphosphate  (cytosol)
   Genes: WP_013554224.1

30. Bis-molybdenum cofactor synthase (BMOCOS)
   Molybdenum cofactor + Adenylated molybdopterin -> AMP + Bis-molybdenum cofactor + Cu2+  (cytosol)
   Genes: WP_013554819.1 or WP_013554911.1

31. Bis-molybdopterin guanine dinucleotide synthase (single GDP) (BMOGDS1)
   Bis-molybdenum cofactor + GTP + H+ -> Bis-molybdopterin mono-guanine dinucleotide + Diphosphate  (cytosol)
   Genes: WP_013552987.1

32. Bis-molybdopterin guanine dinucleotide synthase (BMOGDS2)
   Bis-molybdopterin mono-guanine dinucleotide + GTP + H+ -> Bis-molybdopterin guanine dinucleotide + Diphosphate  (cytosol)
   Genes: WP_013552987.1

33. Molybdenum cofactor synthase (MOCOS)
   2 H+ + Molybdate + Adenylated molybdopterin -> AMP + Cu2+ + H2O + Molybdenum cofactor  (cytosol)
   Genes: WP_013554819.1 or WP_013554911.1

34. Dihydrofolate synthase (DHFS), EC 6.3.2.17
   ATP + Dihydropteroate + L-Glutamate -> ADP + 7,8-Dihydrofolate + H+ + Phosphate  (cytosol)
   Genes: WP_013553237.1

35. Dihydrofolate reductase (DHFR), EC 1.5.1.3
   7,8-Dihydrofolate + H+ + Nicotinamide adenine dinucleotide phosphate - reduced <-> Nicotinamide adenine dinucleotide phosphate + 5,6,7,8-Tetrahydrofolate  (cytosol)

36. Gamma-glutamylcysteine synthetase (GLUCYS), EC 6.3.2.2
   ATP + L-Cysteine + L-Glutamate -> ADP + Gamma-L-Glutamyl-L-cysteine + H+ + Phosphate  (cytosol)
   Genes: WP_013553647.1

37. Glutathione synthetase (GTHS), EC 6.3.2.3
   ATP + Gamma-L-Glutamyl-L-cysteine + Glycine -> ADP + Reduced glutathione + H+ + Phosphate  (cytosol)

38. Glutamyl-tRNA synthetase (GLUTRS), EC 6.1.1.24
   ATP + L-Glutamate + TRNA (Glu) -> AMP + L-Glutamyl-tRNA(Glu) + Diphosphate  (cytosol)
   Genes: WP_013554256.1 and WP_013554915.1

39. Glutamyl-tRNA reductase (GLUTRR), EC 1.2.1.70
   L-Glutamyl-tRNA(Glu) + H+ + Nicotinamide adenine dinucleotide phosphate - reduced -> L-Glutamate 1-semialdehyde + Nicotinamide adenine dinucleotide phosphate + TRNA (Glu)  (cytosol)
   Genes: WP_013553854.1

40. Glutamate-1-semialdehyde aminotransferase (G1SAT), EC 5.4.3.8
   L-Glutamate 1-semialdehyde <-> 5-Amino-4-oxopentanoate  (cytosol)
   Genes: WP_013553705.1

41. Porphobilinogen synthase (PPBNGS), EC 4.2.1.24
   2 5-Amino-4-oxopentanoate -> H+ + 2 H2O + Porphobilinogen  (cytosol)
   Genes: WP_013554849.1

42. Hydroxymethylbilane synthase (HMBS), EC 4.3.1.8
   H2O + 4 Porphobilinogen -> Hydroxymethylbilane + 4 Ammonium  (cytosol)
   Genes: WP_013553858.1

43. Uroporphyrinogen-III synthase (UPP3S), EC 4.2.1.75
   Hydroxymethylbilane -> H2O + Uroporphyrinogen III  (cytosol)
   Genes: WP_013554547.1

44. Uroporphyrinogen methyltransferase (UPP3MT), EC 2.1.1.107
   2 S-Adenosyl-L-methionine + Uroporphyrinogen III -> 2 S-Adenosyl-L-homocysteine + Dihydrosirohydrochlorin + H+  (cytosol)
   Genes: WP_013554536.1 or WP_013554547.1

45. Sirohydrochlorin dehydrogenase (NAD) (SHCHD2), EC 1.3.1.76
   Dihydrosirohydrochlorin + Nicotinamide adenine dinucleotide -> H+ + Nicotinamide adenine dinucleotide - reduced + Sirohydrochlorin  (cytosol)
   Genes: WP_013554536.1 or WP_013554547.1

46. Uroporphyrinogen decarboxylase (uroporphyrinogen III) (UPPDC1), EC 4.1.1.37
   4 H+ + Uroporphyrinogen III -> 4 CO2 + Coproporphyrinogen III  (cytosol)
   Genes: WP_013553962.1

47. Coproporphyrinogen oxidase (O2 required) (CPPPGO), EC 1.3.3.3
   Coproporphyrinogen III + 2 H+ + O2 -> 2 CO2 + 2 H2O + Protoporphyrinogen IX  (cytosol)
   Genes: WP_042204155.1 or (WP_013553227.1 and WP_013553599.1)

48. Protoporphyrinogen oxidase (aerobic) (PPPGO), EC 1.3.3.4
   1.5 O2 + Protoporphyrinogen IX -> 3 H2O + Protoporphyrin  (cytosol)
   Genes: WP_013553368.1 or WP_013553689.1

49. O-Phospho-4-hydroxy-L-threonine:2-oxoglutarate aminotransferase (OHPBAT), EC 2.6.1.52
   L-Glutamate + 2-Oxo-3-hydroxy-4-phosphobutanoate <-> 2-Oxoglutarate + O-Phospho-4-hydroxy-L-threonine  (cytosol)

50. 4-amino-2-methyl-5-phosphomethylpyrimidine synthetase (AMPMS)
   5-amino-1-(5-phospho-D-ribosyl)imidazole + H2O -> 4-Amino-2-methyl-5-phosphomethylpyrimidine + 2 Formate + 4 H+  (cytosol)

51. Phosphomethylpyrimidine kinase (PMPK), EC 2.7.4.7
   4-Amino-2-methyl-5-phosphomethylpyrimidine + ATP -> 2-Methyl-4-amino-5-hydroxymethylpyrimidine diphosphate + ADP  (cytosol)

52. Aspartate 1-decarboxylase (ASP1DC), EC 4.1.1.15
   L-Aspartate + H+ -> Beta-Alanine + CO2  (cytosol)
   Genes: WP_013553105.1

53. Pantothenate synthase (PANTS), EC 6.3.2.1
   Beta-Alanine + ATP + (R)-Pantoate -> AMP + H+ + (R)-Pantothenate + Diphosphate  (cytosol)
   Genes: WP_013554518.1

54. Pantothenate kinase (PNTK), EC 2.7.1.33
   ATP + (R)-Pantothenate -> D-4'-Phosphopantothenate + ADP + H+  (cytosol)
   Genes: WP_013553493.1

55. Phosphopantothenate-cysteine ligase (PPNCL2), EC 6.3.2.5
   D-4'-Phosphopantothenate + CTP + L-Cysteine -> N-((R)-4-Phosphopantothenoyl)-L-cysteine + CMP + H+ + Diphosphate  (cytosol)
   Genes: WP_013553839.1

56. Phosphopantothenoylcysteine decarboxylase (PPCDC), EC 4.1.1.36
   N-((R)-4-Phosphopantothenoyl)-L-cysteine + H+ -> CO2 + Pantetheine 4'-phosphate  (cytosol)
   Genes: WP_013553839.1

57. Pantetheine-phosphate adenylyltransferase (PTPATi), EC 2.7.7.3
   ATP + H+ + Pantetheine 4'-phosphate -> Dephospho-CoA + Diphosphate  (cytosol)
   Genes: WP_013553903.1

58. Dephospho-CoA kinase (DPCOAK), EC 2.7.1.24
   ATP + Dephospho-CoA -> ADP + Coenzyme A + H+  (cytosol)
   Genes: WP_013553002.1

59. L-aspartate oxidase (ASPO3)
   L-Aspartate + Ubiquinone-8 -> H+ + Iminoaspartate + Ubiquinol-8  (cytosol)
   Genes: WP_013553389.1

60. Quinolinate synthase (QULNS), EC 2.5.1.72
   Dihydroxyacetone phosphate + Iminoaspartate -> 2 H2O + Phosphate + Quinolinate  (cytosol)
   Genes: WP_013554834.1

61. Nicotinate-nucleotide diphosphorylase (carboxylating) (NNDPR), EC 2.4.2.19
   2 H+ + 5-Phospho-alpha-D-ribose 1-diphosphate + Quinolinate -> CO2 + Nicotinate D-ribonucleotide + Diphosphate  (cytosol)
   Genes: WP_013554833.1

62. L-aspartate oxidase (ASPO5), EC 1.5.99
   L-Aspartate + Fumarate -> H+ + Iminoaspartate + Succinate  (cytosol)
   Genes: WP_013553389.1

63. L-aspartate oxidase (ASPO6), EC 1.4.3.16
   L-Aspartate + O2 -> H+ + Hydrogen peroxide + Iminoaspartate  (cytosol)
   Genes: WP_013553389.1

64. Biotin synthase (ala-L producing) (BTS2)
   L-Cysteine + Dethiobiotin -> L-Alanine + Biotin + 2 H+  (cytosol)
   Genes: WP_013553170.1

65. Cyclic pyranopterin monophosphate synthase (CPMPS), EC 4.1.99.18
   GTP + H2O -> Cyclic pyranopterin monophosphate + Diphosphate  (cytosol)

66. 3,4-Dihydroxy-2-butanone-4-phosphate synthase (DB4PS), EC 4.1.99.12
   D-Ribulose 5-phosphate -> 3,4-dihydroxy-2-butanone 4-phosphate + Formate + H+  (cytosol)
   Genes: WP_013553995.1

67. Riboflavin synthase (RBFSa), EC 2.5.1.78
   4-(1-D-Ribitylamino)-5-aminouracil + 3,4-dihydroxy-2-butanone 4-phosphate -> 6,7-Dimethyl-8-(1-D-ribityl)lumazine + 2 H2O + Phosphate  (cytosol)
   Genes: WP_013553615.1 and WP_013554796.1

68. Riboflavin synthase (RBFSb), EC 2.5.1.9
   2 6,7-Dimethyl-8-(1-D-ribityl)lumazine -> 4-(1-D-Ribitylamino)-5-aminouracil + Riboflavin  (cytosol)
   Genes: WP_013553615.1 and WP_013554796.1

69. Riboflavin kinase (RBFK), EC 2.7.1.26
   ATP + Riboflavin -> ADP + FMN + H+  (cytosol)
   Genes: WP_013554566.1

70. FMN adenylyltransferase (FMNAT), EC 2.7.7.2
   ATP + FMN + H+ -> Flavin adenine dinucleotide oxidized + Diphosphate  (cytosol)
   Genes: WP_013554566.1

71. 1-hydroxy-2-methyl-2-(E)-butenyl 4-diphosphate reductase (dmpp) (DMPPS), EC 1.17.1.2
   H+ + 1-hydroxy-2-methyl-2-(E)-butenyl 4-diphosphate + Nicotinamide adenine dinucleotide - reduced -> Dimethylallyl diphosphate + H2O + Nicotinamide adenine dinucleotide  (cytosol)
   Genes: WP_013553297.1 or WP_013553298.1

72. Dimethylallyltranstransferase (DMATT), EC 2.5.1.1
   Dimethylallyl diphosphate + Isopentenyl diphosphate -> Geranyl diphosphate + Diphosphate  (cytosol)
   Genes: WP_013554881.1

73. Geranyltranstransferase (GRTT), EC 2.5.1.10
   Geranyl diphosphate + Isopentenyl diphosphate -> Farnesyl diphosphate + Diphosphate  (cytosol)
   Genes: WP_013554881.1

74. Octaprenyl pyrophosphate synthase (OCTDPS), EC 2.5.1.90
   Farnesyl diphosphate + 5 Isopentenyl diphosphate -> All-trans-Octaprenyl diphosphate + 5 Diphosphate  (cytosol)
   Genes: WP_013553853.1

75. 1,4-dihydroxy-2-naphthoate octaprenyltransferase (DHNAOT)
   1,4-Dihydroxy-2-naphthoate + All-trans-Octaprenyl diphosphate -> 2-Demethylmenaquinone 8 + CO2 + H+ + Diphosphate  (cytosol)

76. S-adenosylmethione:2-demethylmenaquinone methyltransferase (AMMQT8_2)
   2-Demethylmenaquinone 8 + S-Adenosyl-L-methionine -> S-Adenosyl-L-homocysteine + H+ + Menaquinone 8  (cytosol)
   Genes: WP_013554405.1

77. L-aspartate oxidase (ASPO4)
   L-Aspartate + Menaquinone 8 -> H+ + Iminoaspartate + Menaquinol 8  (cytosol)
   Genes: WP_013553389.1

78. 1,4-dihydroxy-2-naphthoate octaprenyltransferase (DHNAOT4), EC 2.5.1.74
   1,4-Dihydroxy-2-naphthoate + H+ + All-trans-Octaprenyl diphosphate -> 2-Demethylmenaquinol 8 + CO2 + Diphosphate  (cytosol)

79. S-adenosylmethione:2-demthylmenaquinole methyltransferase (menaquinone 8) (AMMQLT8), EC 2.1.1.163
   2-Demethylmenaquinol 8 + S-Adenosyl-L-methionine -> S-Adenosyl-L-homocysteine + H+ + Menaquinol 8  (cytosol)
   Genes: WP_013554405.1

80. Hydroxybenzoate octaprenyltransferase (HBZOPT), EC 2.5.1.39
   4-Hydroxybenzoate + All-trans-Octaprenyl diphosphate -> 3-Octaprenyl-4-hydroxybenzoate + Diphosphate  (cytosol)
   Genes: WP_013553144.1

81. Octaprenyl-hydroxybenzoate decarboxylase (OPHBDC), EC 4.1.1.98
   3-Octaprenyl-4-hydroxybenzoate + H+ -> 2-Octaprenylphenol + CO2  (cytosol)
   Genes: WP_013553977.1

82. 2-Octaprenylphenol hydroxylase (OPHHX)
   2-Octaprenylphenol + 0.5 O2 -> 2-Octaprenyl-6-hydroxyphenol  (cytosol)

83. Undecaprenyl diphosphate synthase (UDCPDPS), EC 2.5.1, 2.5.1.31, 2.5.1.
   Farnesyl diphosphate + 8 Isopentenyl diphosphate -> 8 Diphosphate + Undecaprenyl diphosphate  (cytosol)
   Genes: WP_013553838.1

84. Erythrose 4-phosphate dehydrogenase (E4PD), EC 1.2.1.72
   D-Erythrose 4-phosphate + H2O + Nicotinamide adenine dinucleotide <-> 4-Phospho-D-erythronate + 2 H+ + Nicotinamide adenine dinucleotide - reduced  (cytosol)
   Genes: WP_013554402.1

85. Erythronate 4-phosphate (4per) dehydrogenase (PERD), EC 1.1.1.290
   4-Phospho-D-erythronate + Nicotinamide adenine dinucleotide <-> H+ + Nicotinamide adenine dinucleotide - reduced + 2-Oxo-3-hydroxy-4-phosphobutanoate  (cytosol)

86. GDP diphosphokinase (GDPDPK), EC 2.7.6.5
   ATP + GDP -> AMP + H+ + Guanosine 3',5'-bis(diphosphate)  (cytosol)
   Genes: WP_083799809.1

87. Guanosine-3',5'-bis(diphosphate) 3'-diphosphatase (PPGPPDP), EC 3.1.7.2
   H2O + Guanosine 3',5'-bis(diphosphate) -> GDP + Diphosphate  (cytosol)
   Genes: WP_083799809.1

88. Glutathione hydralase (periplasmic) (GTHRDHpp), EC 3.4.19, 3.4.19.13
   Reduced glutathione + H2O -> Cys-Gly + L-Glutamate  (periplasm)
   Genes: WP_013553647.1

89. GTP cyclohydrolase I (GTPCI), EC 3.5.4.16
   GTP + H2O -> 2-Amino-4-hydroxy-6-(erythro-1,2,3-trihydroxypropyl)dihydropteridine triphosphate + Formate + H+  (cytosol)
   Genes: WP_013552979.1 or WP_013554908.1

90. Dihydroneopterin triphosphate pyrophosphatase (DNTPPA), EC 3.6.1.67
   2-Amino-4-hydroxy-6-(erythro-1,2,3-trihydroxypropyl)dihydropteridine triphosphate + H2O -> Dihydroneopterin monophosphate + H+ + Diphosphate  (cytosol)
   Genes: WP_013553600.1 or WP_013554477.1 or WP_013554612.1

91. Dihydroneopterin monophosphate dephosphorylase (DNMPPA), EC 3.6.1.-
   Dihydroneopterin monophosphate + H2O -> Dihydroneopterin + Phosphate  (cytosol)
   Genes: WP_013553600.1 or WP_013554477.1 or WP_013554612.1

92. GTP cyclohydrolase II (25drapp) (GTPCII2), EC 3.5.4.25
   GTP + 3 H2O -> 2,5-Diamino-6-(ribosylamino)-4-(3H)-pyrimidinone 5'-phosphate + Formate + 2 H+ + Diphosphate  (cytosol)
   Genes: WP_013554848.1

93. Diaminohydroxyphosphoribosylaminopryrimidine deaminase (25drapp) (DHPPDA2), EC 3.5.4.26
   2,5-Diamino-6-(ribosylamino)-4-(3H)-pyrimidinone 5'-phosphate + H+ + H2O -> 5-Amino-6-(5'-phosphoribosylamino)uracil + Ammonium  (cytosol)
   Genes: WP_013554627.1

94. 5-amino-6-(5-phosphoribosylamino)uracil reductase (APRAUR), EC 1.1.1.193
   5-Amino-6-(5'-phosphoribosylamino)uracil + H+ + Nicotinamide adenine dinucleotide phosphate - reduced -> 5-Amino-6-(5'-phosphoribitylamino)uracil + Nicotinamide adenine dinucleotide phosphate  (cytosol)
   Genes: WP_013554627.1

95. Pyrimidine phosphatase (PMDPHT), EC 3.1.3.-
   5-Amino-6-(5'-phosphoribitylamino)uracil + H2O -> 4-(1-D-Ribitylamino)-5-aminouracil + Phosphate  (cytosol)

96. GTP diphosphokinase (GTPDPK), EC 2.7.6.5
   ATP + GTP -> AMP + Guanosine 3'-diphosphate 5'-triphosphate + H+  (cytosol)
   Genes: WP_083799809.1

97. Guanosine 3'-diphosphate 5'-triphosphate 3'-diphosphatase (GDPTPDP), EC 3.1.7.2
   Guanosine 3'-diphosphate 5'-triphosphate + H2O -> GTP + Diphosphate  (cytosol)
   Genes: WP_083799809.1

98. Hydroxymethylpyrimidine kinase (ATP) (HMPK1), EC 2.7.1.49
   4-Amino-5-hydroxymethyl-2-methylpyrimidine + ATP -> 4-Amino-2-methyl-5-phosphomethylpyrimidine + ADP + H+  (cytosol)

99. 1-hydroxy-2-methyl-2-(E)-butenyl 4-diphosphate reductase (ipdp) (IPDPS), EC 1.17.1.2
   H+ + 1-hydroxy-2-methyl-2-(E)-butenyl 4-diphosphate + Nicotinamide adenine dinucleotide - reduced -> H2O + Isopentenyl diphosphate + Nicotinamide adenine dinucleotide  (cytosol)
   Genes: WP_013553297.1 or WP_013553298.1

100. Lipoyl(octanoyl) transferase (LIPOCT)
   H+ + Octanoyl-ACP (n-C8:0ACP) -> Acyl carrier protein + Octanoate (protein bound)  (cytosol)
   Genes: WP_013553955.1

101. 3-methyl-2-oxobutanoate hydroxymethyltransferase (MOHMT), EC 2.1.2.11
   3-Methyl-2-oxobutanoate + H2O + 5,10-Methylenetetrahydrofolate -> 2-Dehydropantoate + 5,6,7,8-Tetrahydrofolate  (cytosol)
   Genes: WP_013553218.1

102. 2-dehydropantoate 2-reductase (DPR), EC 1.1.1.169
   2-Dehydropantoate + H+ + Nicotinamide adenine dinucleotide phosphate - reduced -> Nicotinamide adenine dinucleotide phosphate + (R)-Pantoate  (cytosol)
   Genes: WP_013554469.1

103. NAD diphosphatase (NADDP), EC 3.6.1.9
   H2O + Nicotinamide adenine dinucleotide -> AMP + 2 H+ + NMN  (cytosol)
   Genes: WP_013553608.1

104. Nicotinamide-nucleotide adenylyltransferase (NMNAT), EC 2.7.7.18
   ATP + H+ + NMN -> Nicotinamide adenine dinucleotide + Diphosphate  (cytosol)
   Genes: WP_083799713.1

105. NAD kinase (NADK), EC 2.7.1.23
   ATP + Nicotinamide adenine dinucleotide -> ADP + H+ + Nicotinamide adenine dinucleotide phosphate  (cytosol)
   Genes: WP_013554082.1

106. NAD synthase (nh3) (NADS1), EC 6.3.1.5
   ATP + Deamino-NAD+ + Ammonium -> AMP + H+ + Nicotinamide adenine dinucleotide + Diphosphate  (cytosol)
   Genes: WP_013553864.1

107. Naphthoate synthase (NPHS), EC 4.1.3.36
   O-Succinylbenzoyl-CoA -> Coenzyme A + 1,4-Dihydroxy-2-naphthoate  (cytosol)
   Genes: WP_013553059.1

108. Ribosylnicotinamide kinase (RNMK), EC 2.7.1.22
   ATP + N Ribosylnicotinamide C11H15N2O5 -> ADP + H+ + NMN  (cytosol)

109. Tyrosine lyase (TYRL), EC 4.1.99.19
   S-Adenosyl-L-methionine + Nicotinamide adenine dinucleotide phosphate - reduced + L-Tyrosine -> P-Cresol + 5'-Deoxyadenosine + Dehydroglycine + H+ + L-Methionine + Nicotinamide adenine dinucleotide phosphate  (cytosol)
   Genes: WP_013553216.1

110. Hypothetical enyme (HYPOE), EC 3.1.3.74
   H2O + Pyridoxamine 5'-phosphate -> Phosphate + Pyridoxamine  (cytosol)
   Genes: WP_013554961.1

111. Pyridoxamine kinase (PYDAMK), EC 2.7.1.35
   ATP + Pyridoxamine -> ADP + H+ + Pyridoxamine 5'-phosphate  (cytosol)

112. Pyridoxal kinase (PYDXK), EC 2.7.1.35
   ATP + Pyridoxal -> ADP + H+ + Pyridoxal 5'-phosphate  (cytosol)

113. Pyridoxal 5-phosphate phosphatase (PYDXPP), EC 3.1.3.74
   H2O + Pyridoxal 5'-phosphate -> Phosphate + Pyridoxal  (cytosol)
   Genes: WP_013554268.1 or WP_013554961.1